Organism: Devosia marina. Proteins placed by automatic annotation (unreviewed entries).

Sub-pathway: AMP from ADP
Step 1 of 1: adenylate kinase (EC 2.7.4.3). Genes: adk (GO014_04745, A0A7X3K2X3)
  AMP + ATP = 2 ADP [RHEA:12973]

Sub-pathway: AMP from adenine
Step 1 of 1: adenine phosphoribosyltransferase (EC 2.4.2.7). Genes: apt (GO014_16415, A0A7X3FTQ5)
  AMP + diphosphate = 5-phospho-alpha-D-ribose 1-diphosphate + adenine [RHEA:16609]

Pathway: AMP biosynthesis via salvage pathway (purine metabolism) in Devosia marina.
